EMBL GEMs Paenibacillus pinihumi DSM 23905 JCM 16419: Cofactor and Prosthetic Group Biosynthesis
Organism: Paenibacillus pinihumi DSM 23905 JCM 16419
101 reactions and 106 genes.
The model file names no subsystems; reactions are grouped by the subsystem or pathway that their identifiers have in BiGG, VMH, KEGG or MetaCyc, so a group may be only a fragment of its pathway.

- Apoprotein + Coenzyme A → Acyl carrier protein + H+ + Adenosine 3',5'-bisphosphate in the cytosol. Acyl-carrier protein synthase (EC 2.7.8.7), encoded by WP_028563821.1.
- Chorismate + L-Glutamine → 4-amino-4-deoxychorismate + L-Glutamate in the cytosol. 4-amino-4-deoxychorismate synthase (EC 2.6.1.85), encoded by WP_028560697.1 and WP_028560698.1.
- 4-amino-4-deoxychorismate → 4-Aminobenzoate + H+ + Pyruvate in the cytosol. 4-aminobenzoate synthase (EC 4.1.3.38), encoded by WP_028560696.1 or WP_081667332.1.
- 4-Aminobenzoate + 6-hydroxymethyl-dihydropterin pyrophosphate → Dihydropteroate + Diphosphate in the cytosol. Dihydropteroate synthase (EC 2.5.1.15), encoded by WP_028560695.1.
- ATP + Dihydropteroate + L-Glutamate → ADP + 7,8-Dihydrofolate + H+ + Phosphate in the cytosol. Dihydrofolate synthase (EC 6.3.2.17), encoded by WP_036709962.1.
- 7,8-Dihydrofolate + H+ + Nicotinamide adenine dinucleotide phosphate - reduced ⇌ Nicotinamide adenine dinucleotide phosphate + 5,6,7,8-Tetrahydrofolate in the cytosol. Dihydrofolate reductase (EC 1.5.1.3), encoded by WP_028561135.1 or WP_028563280.1.
- Glyceraldehyde 3-phosphate + H+ + Pyruvate → CO2 + 1-deoxy-D-xylulose 5-phosphate in the cytosol. 1-deoxy-D-xylulose 5-phosphate synthase (EC 2.2.1.7), encoded by WP_036708850.1.
- 1-deoxy-D-xylulose 5-phosphate + H+ + Nicotinamide adenine dinucleotide phosphate - reduced → 2-C-methyl-D-erythritol 4-phosphate + Nicotinamide adenine dinucleotide phosphate in the cytosol. 1-deoxy-D-xylulose reductoisomerase (EC 1.1.1.267), encoded by WP_028561399.1.
- 2-C-methyl-D-erythritol 4-phosphate + CTP + H+ → 4-(cytidine 5'-diphospho)-2-C-methyl-D-erythritol + Diphosphate in the cytosol. 2-C-methyl-D-erythritol 4-phosphate cytidylyltransferase (EC 2.7.7.60), encoded by WP_028559455.1.
- 4-(cytidine 5'-diphospho)-2-C-methyl-D-erythritol + ATP → 2-phospho-4-(cytidine 5'-diphospho)-2-C-methyl-D-erythritol + ADP + H+ in the cytosol. 4-(cytidine 5'-diphospho)-2-C-methyl-D-erythritol kinase (EC 2.7.1.148), encoded by WP_028560740.1.
- 2-phospho-4-(cytidine 5'-diphospho)-2-C-methyl-D-erythritol → 2-C-methyl-D-erythritol 2,4-cyclodiphosphate + CMP in the cytosol. 2-C-methyl-D-erythritol 2,4-cyclodiphosphate synthase (EC 4.6.1.12), encoded by WP_028559456.1.
- 2-C-methyl-D-erythritol 2,4-cyclodiphosphate + Nicotinamide adenine dinucleotide - reduced → 1-hydroxy-2-methyl-2-(E)-butenyl 4-diphosphate + H2O + Nicotinamide adenine dinucleotide in the cytosol. 2C-methyl-D-erythritol 2,4 cyclodiphosphate dehydratase, encoded by WP_028561877.1.
- H+ + 1-hydroxy-2-methyl-2-(E)-butenyl 4-diphosphate + Nicotinamide adenine dinucleotide - reduced → Dimethylallyl diphosphate + H2O + Nicotinamide adenine dinucleotide in the cytosol. 1-hydroxy-2-methyl-2-(E)-butenyl 4-diphosphate reductase (dmpp) (EC 1.17.1.2), encoded by WP_028561317.1 or WP_028562006.1.
- Dimethylallyl diphosphate + Isopentenyl diphosphate → Geranyl diphosphate + Diphosphate in the cytosol. Dimethylallyltranstransferase (EC 2.5.1.1), encoded by WP_028560018.1 or WP_081666941.1.
- Geranyl diphosphate + Isopentenyl diphosphate → Farnesyl diphosphate + Diphosphate in the cytosol. Geranyltranstransferase (EC 2.5.1.10), encoded by WP_028560018.1 or WP_051237074.1.
- Farnesyl diphosphate + H2O + Protoheme → Heme O + Diphosphate in the cytosol. Heme O synthase (EC 2.5.1.-), encoded by WP_028559947.1.
- Farnesyl diphosphate + 5 Isopentenyl diphosphate → All-trans-Octaprenyl diphosphate + 5 Diphosphate in the cytosol. Octaprenyl pyrophosphate synthase (EC 2.5.1.90), no gene assigned.
- 1,4-Dihydroxy-2-naphthoate + H+ + All-trans-Octaprenyl diphosphate → 2-Demethylmenaquinol 8 + CO2 + Diphosphate in the cytosol. 1,4-dihydroxy-2-naphthoate octaprenyltransferase (EC 2.5.1.74), encoded by WP_028561294.1 and WP_028561295.1.
- 2-Demethylmenaquinol 8 + S-Adenosyl-L-methionine → S-Adenosyl-L-homocysteine + H+ + Menaquinol 8 in the cytosol. S-adenosylmethione:2-demthylmenaquinole methyltransferase (menaquinone 8) (EC 2.1.1.163), encoded by WP_028561985.1.
- Farnesyl diphosphate + 8 Isopentenyl diphosphate → 8 Diphosphate + Undecaprenyl diphosphate in the cytosol. Undecaprenyl diphosphate synthase (EC 2.5.1, 2.5.1.31, 2.5.1.), encoded by WP_028563795.1.
- Isopentenyl diphosphate ⇌ Dimethylallyl diphosphate in the cytosol. Isopentenyl-diphosphate D-isomerase (EC 5.3.3.2), encoded by WP_028561896.1.
- H+ + 1-hydroxy-2-methyl-2-(E)-butenyl 4-diphosphate + Nicotinamide adenine dinucleotide - reduced → H2O + Isopentenyl diphosphate + Nicotinamide adenine dinucleotide in the cytosol. 1-hydroxy-2-methyl-2-(E)-butenyl 4-diphosphate reductase (ipdp) (EC 1.17.1.2), encoded by WP_028561317.1 or WP_028562006.1.
- ATP + L-Cysteine + 1-deoxy-D-xylulose 5-phosphate + L-Tyrosine → 4-Methyl-5-(2-phosphoethyl)-thiazole + L-Alanine + AMP + CO2 + H+ + H2O + Diphosphate + 4-Hydroxy-benzyl alcohol in the cytosol. Thiazole phosphate synthesis, encoded by WP_028559718.1 or (WP_028561640.1 and WP_028561810.1).
- 2-Methyl-4-amino-5-hydroxymethylpyrimidine diphosphate + 4-Methyl-5-(2-phosphoethyl)-thiazole + H+ → Diphosphate + Thiamin monophosphate in the cytosol. Thiamine-phosphate diphosphorylase (EC 2.5.1.3), encoded by WP_028559721.1.
- ATP + Thiamin monophosphate → ADP + Thiamine diphosphate in the cytosol. Thiamine-phosphate kinase (EC 2.7.4.16), encoded by WP_028563140.1.
- ATP + Dehydroglycine + 1-deoxy-D-xylulose 5-phosphate + H+ + IscS with bound sulfur + Nicotinamide adenine dinucleotide phosphate - reduced → 4-Methyl-5-(2-phosphoethyl)-thiazole + AMP + CO2 + 2 H2O + IscS sulfur acceptor protein + Nicotinamide adenine dinucleotide phosphate + Diphosphate in the cytosol. Thiazole phosphate synthesis, encoded by WP_028559720.1 and WP_028559721.1 and WP_028559722.1 and WP_028561803.1.
- L-Cysteine + IscS sulfur acceptor protein → L-Alanine + IscS with bound sulfur in the cytosol. ISC Cysteine desulfuration, encoded by WP_028561803.1.
- [2Fe-1S] desulfurated iron-sulfur cluster + IscS with bound sulfur + IscU scaffold protein → 4 H+ + IscS sulfur acceptor protein + IscU with bound [2Fe-2S] cluster in the cytosol. ISC [2Fe-2S] regeneration, encoded by (WP_028559841.1 and WP_028561803.1) or (WP_028561803.1 and WP_028561970.1).
- Flavin adenine dinucleotide reduced + 2 Fe2+ + 2 IscS with bound sulfur + IscU with bound [2Fe-2S] cluster → Flavin adenine dinucleotide oxidized + 6 H+ + 2 IscS sulfur acceptor protein + IscU with two bound [2Fe-2S] clusters in the cytosol. ISC [2Fe-2S] Synthesis II, encoded by WP_028559841.1 and WP_028561803.1.
- Flavin adenine dinucleotide reduced + 2 H+ + IscU with two bound [2Fe-2S] clusters → Flavin adenine dinucleotide oxidized + IscU with bound [4Fe-4S] cluster in the cytosol. ISC [4Fe-4S] Reduction, encoded by WP_028561970.1 or (WP_028559841.1 and WP_028561803.1).
- 4 H+ + IscU with bound [4Fe-4S] cluster → [4Fe-4S] iron-sulfur cluster + IscU scaffold protein in the cytosol. ISC [4Fe-4S] Transfer, encoded by (WP_028559837.1 and WP_028561970.1) or (WP_028559841.1 and WP_028561803.1).
- [4Fe-4S] iron-sulfur cluster + 2 S-Adenosyl-L-methionine + H+ + Nicotinamide adenine dinucleotide + Octanoate (protein bound) → [2Fe-2S] iron-sulfur cluster + 2 5'-Deoxyadenosine + 2 Fe2+ + Lipoate (protein bound) + 2 L-Methionine + Nicotinamide adenine dinucleotide - reduced in the cytosol. Lipoate synthase, encoded by WP_028560628.1.
- [2Fe-2S] iron-sulfur cluster + S-Adenosyl-L-methionine + Dethiobiotin → [2Fe-1S] desulfurated iron-sulfur cluster + Biotin + 5'-Deoxyadenosine + H+ + L-Methionine in the cytosol. Biotin synthase, no gene assigned.
- Dethiobiotin + 2 Sulfur ⇌ Biotin + Hydrogen sulfide in the cytosol. Biotin synthase (EC 2.8.1.6), no gene assigned.
- 5'-Deoxyadenosine + H2O → 5'-deoxyribose + Adenine in the cytosol. 5'-deoxyadenosine nuclosidase, encoded by WP_028562867.1.
- Fe2+ + Protoporphyrin → 2 H+ + Protoheme in the cytosol. Ferrochelatase (EC 4.99.1.1), encoded by WP_028562472.1.
- Fe2+ + Sirohydrochlorin → 3 H+ + Siroheme in the cytosol. Sirohydrochlorin ferrochelatase (EC 4.99.1.4), encoded by WP_051236640.1.
- 4 H+ + IscU with bound [2Fe-2S] cluster → [2Fe-2S] iron-sulfur cluster + IscU scaffold protein in the cytosol. ISC [2Fe-2S] Transfer, encoded by (WP_028559837.1 and WP_028561970.1) or (WP_028559841.1 and WP_028561803.1).
- ATP + L-Glutamate + TRNA (Glu) → AMP + L-Glutamyl-tRNA(Glu) + Diphosphate in the cytosol. Glutamyl-tRNA synthetase (EC 6.1.1.24), encoded by WP_028559457.1.
- L-Glutamyl-tRNA(Glu) + H+ + Nicotinamide adenine dinucleotide phosphate - reduced → L-Glutamate 1-semialdehyde + Nicotinamide adenine dinucleotide phosphate + TRNA (Glu) in the cytosol. Glutamyl-tRNA reductase (EC 1.2.1.70), encoded by WP_028561872.1.
- L-Glutamate 1-semialdehyde ⇌ 5-Amino-4-oxopentanoate in the cytosol. Glutamate-1-semialdehyde aminotransferase (EC 5.4.3.8), encoded by WP_028560329.1 or WP_028561867.1.
- 2 5-Amino-4-oxopentanoate → H+ + 2 H2O + Porphobilinogen in the cytosol. Porphobilinogen synthase (EC 4.2.1.24), encoded by WP_028561868.1.
- H2O + 4 Porphobilinogen → Hydroxymethylbilane + 4 Ammonium in the cytosol. Hydroxymethylbilane synthase (EC 4.3.1.8), encoded by WP_028561870.1.
- Hydroxymethylbilane → H2O + Uroporphyrinogen III in the cytosol. Uroporphyrinogen-III synthase (EC 4.2.1.75), encoded by WP_036709965.1.
- 2 S-Adenosyl-L-methionine + Uroporphyrinogen III → 2 S-Adenosyl-L-homocysteine + Dihydrosirohydrochlorin + H+ in the cytosol. Uroporphyrinogen methyltransferase (EC 2.1.1.107), encoded by WP_036709965.1.
- Dihydrosirohydrochlorin + Nicotinamide adenine dinucleotide → H+ + Nicotinamide adenine dinucleotide - reduced + Sirohydrochlorin in the cytosol. Sirohydrochlorin dehydrogenase (NAD) (EC 1.3.1.76), encoded by WP_051236640.1.
- 4 H+ + Uroporphyrinogen III → 4 CO2 + Coproporphyrinogen III in the cytosol. Uroporphyrinogen decarboxylase (uroporphyrinogen III) (EC 4.1.1.37), encoded by WP_028562471.1.
- Coproporphyrinogen III + 2 H+ + O2 → 2 CO2 + 2 H2O + Protoporphyrinogen IX in the cytosol. Coproporphyrinogen oxidase (O2 required) (EC 1.3.3.3), encoded by WP_028561684.1.
- 1.5 O2 + Protoporphyrinogen IX → 3 H2O + Protoporphyrin in the cytosol. Protoporphyrinogen oxidase (aerobic) (EC 1.3.3.4), encoded by WP_028562473.1 or WP_081666964.1.
- 2 S-Adenosyl-L-methionine + Coproporphyrinogen III → 2 CO2 + 2 5'-Deoxyadenosine + 2 L-Methionine + Protoporphyrinogen IX in the cytosol. Oxygen Independent coproporphyrinogen-III oxidase (EC 1.3.99.22), encoded by WP_028562899.1.
- 2-Demethylmenaquinone 8 + S-Adenosyl-L-methionine → S-Adenosyl-L-homocysteine + H+ + Menaquinone 8 in the cytosol. S-adenosylmethione:2-demethylmenaquinone methyltransferase, encoded by WP_028561985.1.
- 5-Amino-6-(5'-phosphoribosylamino)uracil + H+ + Nicotinamide adenine dinucleotide phosphate - reduced → 5-Amino-6-(5'-phosphoribitylamino)uracil + Nicotinamide adenine dinucleotide phosphate in the cytosol. 5-amino-6-(5-phosphoribosylamino)uracil reductase (EC 1.1.1.193), no gene assigned.
- 5-Amino-6-(5'-phosphoribitylamino)uracil + H2O → 4-(1-D-Ribitylamino)-5-aminouracil + Phosphate in the cytosol. Pyrimidine phosphatase (EC 3.1.3.-), no gene assigned.
- 4-(1-D-Ribitylamino)-5-aminouracil + 3,4-dihydroxy-2-butanone 4-phosphate → 6,7-Dimethyl-8-(1-D-ribityl)lumazine + 2 H2O + Phosphate in the cytosol. Riboflavin synthase (EC 2.5.1.78), encoded by WP_028561344.1 or (WP_028561344.1 and WP_028561346.1).
- 2 6,7-Dimethyl-8-(1-D-ribityl)lumazine → 4-(1-D-Ribitylamino)-5-aminouracil + Riboflavin in the cytosol. Riboflavin synthase (EC 2.5.1.9), encoded by WP_028561344.1 or (WP_028561344.1 and WP_028561346.1).
- H+ + Nicotinamide adenine dinucleotide phosphate - reduced + Riboflavin → Nicotinamide adenine dinucleotide phosphate + Reduced riboflavin in the cytosol. Flavin reductase (EC 1.5.1.41), encoded by WP_028563444.1.
- H+ + Nicotinamide adenine dinucleotide - reduced + Riboflavin → Nicotinamide adenine dinucleotide + Reduced riboflavin in the cytosol. Flavin reductase (NAD) (EC 1.5.1.41), encoded by WP_028563444.1.
- ATP + Riboflavin → ADP + FMN + H+ in the cytosol. Riboflavin kinase (EC 2.7.1.26), encoded by WP_028563526.1 or WP_051236535.1.
- ATP + FMN + H+ → Flavin adenine dinucleotide oxidized + Diphosphate in the cytosol. FMN adenylyltransferase (EC 2.7.7.2), encoded by WP_051236535.1.
- FMN + H+ + Nicotinamide adenine dinucleotide - reduced → Reduced FMN + Nicotinamide adenine dinucleotide in the cytosol. FMN reductase (EC 1.5.1.42), encoded by WP_028560794.1 or WP_028561988.1 or WP_028563002.1.
- FMN + H+ + Nicotinamide adenine dinucleotide phosphate - reduced → Reduced FMN + Nicotinamide adenine dinucleotide phosphate in the cytosol. FMN reductase (EC 1.5.1.39), encoded by WP_028560794.1 or WP_028561988.1.
- L-Aspartate + H+ → Beta-Alanine + CO2 in the cytosol. Aspartate 1-decarboxylase (EC 4.1.1.15), encoded by WP_028561253.1 or WP_081667638.1.
- Beta-Alanine + ATP + (R)-Pantoate → AMP + H+ + (R)-Pantothenate + Diphosphate in the cytosol. Pantothenate synthase (EC 6.3.2.1), encoded by WP_028561254.1.
- ATP + (R)-Pantothenate → D-4'-Phosphopantothenate + ADP + H+ in the cytosol. Pantothenate kinase (EC 2.7.1.33), encoded by WP_028560702.1.
- L-Aspartate + Fumarate → H+ + Iminoaspartate + Succinate in the cytosol. L-aspartate oxidase (EC 1.5.99), no gene assigned.
- Dihydroxyacetone phosphate + Iminoaspartate → 2 H2O + Phosphate + Quinolinate in the cytosol. Quinolinate synthase (EC 2.5.1.72), encoded by WP_028560705.1.
- 2 H+ + 5-Phospho-alpha-D-ribose 1-diphosphate + Quinolinate → CO2 + Nicotinate D-ribonucleotide + Diphosphate in the cytosol. Nicotinate-nucleotide diphosphorylase (carboxylating) (EC 2.4.2.19), encoded by WP_028560703.1.
- D-Ribulose 5-phosphate → 3,4-dihydroxy-2-butanone 4-phosphate + Formate + H+ in the cytosol. 3,4-Dihydroxy-2-butanone-4-phosphate synthase (EC 4.1.99.12), encoded by WP_028561345.1.
- GTP + H2O → 2-Amino-4-hydroxy-6-(erythro-1,2,3-trihydroxypropyl)dihydropteridine triphosphate + Formate + H+ in the cytosol. GTP cyclohydrolase I (EC 3.5.4.16), encoded by WP_028560629.1 or WP_028563829.1.
- 2-Amino-4-hydroxy-6-(erythro-1,2,3-trihydroxypropyl)dihydropteridine triphosphate + H2O → Dihydroneopterin monophosphate + H+ + Diphosphate in the cytosol. Dihydroneopterin triphosphate pyrophosphatase (EC 3.6.1.67), encoded by WP_028558703.1 or WP_028561673.1 or WP_028561903.1 or WP_028562749.1 or WP_028562855.1 or WP_051236518.1.
- Dihydroneopterin monophosphate + H2O → Dihydroneopterin + Phosphate in the cytosol. Dihydroneopterin monophosphate dephosphorylase (EC 3.6.1.-), encoded by WP_028561903.1 or WP_051236518.1 or WP_051236966.1.
- Dihydroneopterin ⇌ 6-hydroxymethyl dihydropterin + Glycolaldehyde in the cytosol. Dihydroneopterin aldolase reversible (EC 4.1.2.25), no gene assigned.
- 6-hydroxymethyl dihydropterin + ATP → 6-hydroxymethyl-dihydropterin pyrophosphate + AMP + H+ in the cytosol. 6-hydroxymethyl-dihydropterin pyrophosphokinase (EC 2.7.6.3), encoded by WP_051236362.1.
- ATP + GTP → AMP + Guanosine 3'-diphosphate 5'-triphosphate + H+ in the cytosol. GTP diphosphokinase (EC 2.7.6.5), encoded by WP_028561815.1 or WP_028562522.1.
- Guanosine 3'-diphosphate 5'-triphosphate + H2O → GTP + Diphosphate in the cytosol. Guanosine 3'-diphosphate 5'-triphosphate 3'-diphosphatase (EC 3.1.7.2), no gene assigned.
- 4-Amino-5-hydroxymethyl-2-methylpyrimidine + ATP → 4-Amino-2-methyl-5-phosphomethylpyrimidine + ADP + H+ in the cytosol. Hydroxymethylpyrimidine kinase (ATP) (EC 2.7.1.49), encoded by WP_028559717.1 or WP_028563531.1.
- 4-Amino-2-methyl-5-phosphomethylpyrimidine + ATP → 2-Methyl-4-amino-5-hydroxymethylpyrimidine diphosphate + ADP in the cytosol. Phosphomethylpyrimidine kinase (EC 2.7.4.7), encoded by WP_028559717.1 or WP_028563531.1.
- 2-Methyl-4-amino-5-hydroxymethylpyrimidine diphosphate + H2O → 4-Amino-2-methyl-5-phosphomethylpyrimidine + H+ + Phosphate in the cytosol. 2-Methyl-4-amino-5-hydroxymethylpyrimidine diphosphatase, encoded by WP_028560449.1.
- Chorismate ⇌ Isochorismate in the cytosol. Isochorismate synthase (EC 5.4.4.2), no gene assigned.
- H+ + Octanoyl-ACP (n-C8:0ACP) → Acyl carrier protein + Octanoate (protein bound) in the cytosol. Lipoyl(octanoyl) transferase, encoded by WP_028560029.1.
- 3-Methyl-2-oxobutanoate + H2O + 5,10-Methylenetetrahydrofolate → 2-Dehydropantoate + 5,6,7,8-Tetrahydrofolate in the cytosol. 3-methyl-2-oxobutanoate hydroxymethyltransferase (EC 2.1.2.11), encoded by WP_028561255.1.
- 2-Dehydropantoate + H+ + Nicotinamide adenine dinucleotide phosphate - reduced → Nicotinamide adenine dinucleotide phosphate + (R)-Pantoate in the cytosol. 2-dehydropantoate 2-reductase (EC 1.1.1.169), encoded by WP_028560403.1 or WP_051236573.1.
- H2O + Nicotinamide adenine dinucleotide → AMP + 2 H+ + NMN in the cytosol. NAD diphosphatase (EC 3.6.1.9), encoded by WP_028559389.1 or WP_028560876.1.
- ATP + H+ + NMN → Nicotinamide adenine dinucleotide + Diphosphate in the cytosol. Nicotinamide-nucleotide adenylyltransferase (EC 2.7.7.18), encoded by WP_028561704.1 or WP_028562805.1.
- ATP + Nicotinamide adenine dinucleotide → ADP + H+ + Nicotinamide adenine dinucleotide phosphate in the cytosol. NAD kinase (EC 2.7.1.23), encoded by WP_028560633.1.
- ATP + Deamino-NAD+ + Ammonium → AMP + H+ + Nicotinamide adenine dinucleotide + Diphosphate in the cytosol. NAD synthase (nh3) (EC 6.3.1.5), encoded by WP_028561806.1 or WP_028563820.1.
- H2O + Nicotinamide → Nicotinate + Ammonium in the cytosol. Nicotinamidase (EC 3.5.1.19), encoded by WP_028559588.1 or WP_028562702.1 or WP_036711357.1.
- ATP + H+ + Octanoate (n-C8:0) → AMP + Octanoate (protein bound) + Diphosphate in the cytosol. Octanoate non-lipoylated apo domain ligase, encoded by WP_028560424.1.
- N-((R)-4-Phosphopantothenoyl)-L-cysteine + H+ → CO2 + Pantetheine 4'-phosphate in the cytosol. Phosphopantothenoylcysteine decarboxylase (EC 4.1.1.36), encoded by WP_028561504.1.
- ATP + H+ + Pantetheine 4'-phosphate → Dephospho-CoA + Diphosphate in the cytosol. Pantetheine-phosphate adenylyltransferase (EC 2.7.7.3), encoded by WP_028561479.1.
- ATP + Dephospho-CoA → ADP + Coenzyme A + H+ in the cytosol. Dephospho-CoA kinase (EC 2.7.1.24), encoded by WP_028562208.1.
- ATP + N Ribosylnicotinamide C11H15N2O5 → ADP + H+ + NMN in the cytosol. Ribosylnicotinamide kinase (EC 2.7.1.22), encoded by WP_028559700.1.
- 2-Succinyl-6-hydroxy-2,4-cyclohexadiene-1-carboxylate → H2O + O-Succinylbenzoate in the cytosol. O-succinylbenzoate-CoA synthase (EC 4.2.1.113), no gene assigned.
- ATP + Coenzyme A + O-Succinylbenzoate → AMP + Diphosphate + O-Succinylbenzoyl-CoA in the cytosol. O-succinylbenzoate-CoA ligase (EC 6.2.1.26), encoded by WP_028561752.1.
- H+ + O-Succinylbenzoyl-CoA → 1,4-dihydroxy-2-napthoyl-CoA + H2O in the cytosol. 1,4-dihydroxy-2-napthoyl-CoA synthase, no gene assigned.
- 1,4-dihydroxy-2-napthoyl-CoA + H2O → Coenzyme A + 1,4-Dihydroxy-2-naphthoate + H+ in the cytosol. 1,4-dihydroxy-2-napthoyl-CoA thioesterase, encoded by WP_028561910.1.
- S-Adenosyl-L-methionine + Nicotinamide adenine dinucleotide phosphate - reduced + L-Tyrosine → P-Cresol + 5'-Deoxyadenosine + Dehydroglycine + H+ + L-Methionine + Nicotinamide adenine dinucleotide phosphate in the cytosol. Tyrosine lyase (EC 4.1.99.19), encoded by WP_028559719.1.
- H2O + Pyridoxine 5'-phosphate → Phosphate + Pyridoxine in the cytosol. Pyridoxine 5-phosphate phosphatase (EC 3.1.3.74), encoded by WP_028559850.1.
- ATP + Pyridoxine → ADP + H+ + Pyridoxine 5'-phosphate in the cytosol. Pyridoxine kinase (EC 2.7.1.35), no gene assigned.
- ATP + Pyridoxal → ADP + H+ + Pyridoxal 5'-phosphate in the cytosol. Pyridoxal kinase (EC 2.7.1.35), no gene assigned.
- H2O + Pyridoxal 5'-phosphate → Phosphate + Pyridoxal in the cytosol. Pyridoxal 5-phosphate phosphatase (EC 3.1.3.74), encoded by WP_028559850.1 or WP_028560449.1.